Riboflavin metabolism in Paenibacillus oralis
Subsystem of 2490856.3 (emmamglass/ProbioticsAndWomensHealth), a genome-scale metabolic model of Paenibacillus oralis. It holds 13 reactions and 20 genes.
The model file names no subsystems; reactions are grouped by the subsystem or pathway that their identifiers have in BiGG, VMH, KEGG or MetaCyc, so a group may be only a fragment of its pathway.
The model names genes by KEGG entries, such as plen:EIM92_13980. These are probably homologs, not this organism's own genes.

1. 3,4-Dihydroxy-2-butanone 4-phosphate synthase (rxn32814_c), EC 4.1.99.12
   D-Ribulose5-phosphate → 3-4-dihydroxy-2-butanone4-phosphate + Formate + H+  (cytosol)
   Genes: plen:EIM92_13980

2. 5-amino-6-(D-ribitylamino)uracil butanedionetransferase (rxn32021_c), EC 2.5.1.78
   4--1-D-Ribitylamino-5-aminouracil + 3-4-dihydroxy-2-butanone4-phosphate → 2 H2O + Phosphate + H+ + 6-7-Dimethyl-8--1-D-ribityllumazine  (cytosol)
   Genes: plut:EI981_10115

3. 6,7-Dimethyl-8-(1-D-ribityl)lumazine:6,7-dimethyl-8-(1-D-ribityl) (rxn32591_c), EC 2.5.1.9
   2 6-7-Dimethyl-8--1-D-ribityllumazine + H+ → Riboflavin + 4--1-D-Ribitylamino-5-aminouracil  (cytosol)
   Genes: plen:EIM92_13975

4. ATP:riboflavin 5'-phosphotransferase (rxn32424_c), EC 2.7.1.26
   ATP + Riboflavin ⇌ ADP + FMN  (cytosol)
   Genes: plen:EIM92_17595 or clo:HMPREF0868_0253 or sbr:SY1_23010

5. ATP:FMN adenylyltransferase (rxn33129_c), EC 2.7.7.2
   ATP + FMN → PPi + FAD  (cytosol)
   Genes: plen:EIM92_17595 or clo:HMPREF0868_0253 or sbr:SY1_23010

6. Fmn Hydrolase (rxn38689_c), EC 3.1.3.-, 3.1.3.102, 3.1.3.2
   H2O + FMN → Phosphate + H+ + Riboflavin  (cytosol)
   Genes: erm:EYR00_04730 or pio:PI20285_10115 or pste:PSTEL_13840 or tos:Theos_0136

7. CTP:riboflavin 5'-phosphotransferase (rxn14039_c), EC 2.7.1.161
   CTP + Riboflavin ⇌ FMN + CDP  (cytosol)
   Genes: tpaf:A3L08_06650

8. GTP 7,8-8,9-dihydrolase (diphosphate-forming) (rxn32287_c), EC 3.5.4.25
   3 H2O + GTP → 2,5-Diamino-6-(5'-phosphoribosylamino)-4-pyrimidineone + PPi + Formate + 3 H+  (cytosol)
   Genes: plen:EIM92_13980 or arn:CGK93_10245

9. 2,5-Diamino-6-hydroxy-4-(5-phosphoribosylamino)-pyrimidine 2-aminohydrolase (rxn32932_c), EC 3.5.4.26
   H2O + H+ + 2,5-Diamino-6-(5'-phosphoribosylamino)-4-pyrimidineone → 5-Amino-6--5-phosphoribosylaminouracil + NH3  (cytosol)
   Genes: plen:EIM92_13970

10. 5-Amino-6-(5-Phosphoribitylamino)Uracil:Nadp+ 1'-Oxidoreductase (rxn33143_c), EC 1.1.1.193
   NADP + 5-Amino-6--5-phosphoribitylaminouracil ⇌ NADPH + H+ + 5-Amino-6--5-phosphoribosylaminouracil  (cytosol)
   Genes: plen:EIM92_13970

11. 5-amino-6-(5-phosphoribitylamino)uracil phosphatase (rxn31834_c), EC 3.1.3.-, 3.1.3.104
   5-Amino-6--5-phosphoribitylaminouracil + H2O → Phosphate + 4--1-D-Ribitylamino-5-aminouracil  (cytosol)
   Genes: plen:EIM92_20900 or vrm:44547418_00578 or thef:E1B22_04475 or erm:EYR00_04730 or hmn:HM131_02740 or plen:EIM92_08715 or pio:PI20285_10115 or pste:PSTEL_13840 or tos:Theos_0136

12. Fadh2:Nadp+ Oxidoreductase (rxn08459_c), EC 1.5.1.30, 1.5.1.45
   NADPH + FAD + H+ ⇌ NADP + FADH2  (cytosol)
   Genes: pbj:VN24_25630

13. Hydroquinone:oxygen oxidoreductase (rxn01699_c), EC 1.14.18.1
   O2 + 2 Quinol → 2 Chinone + 2 H2O  (cytosol)
   Genes: mdx:BTO20_18015